XMP biosynthesis via de novo pathway in Streptomyces venezuelae ATCC 10712

Class: Purine metabolism. Proteins placed by automatic annotation (unreviewed entries).

Sub-pathway: XMP from IMP
Step 1 of 1: IMP dehydrogenase (EC 1.1.1.205). Genes: guaB (SVEN_4455, F2RK07)
  IMP + NAD(+) + H2O = XMP + NADH + H(+) [RHEA:11708]
